Pyruvate metabolism - Candidatus Tyloplasma litorale
KEGG pathway tll00620
Organism: Candidatus Tyloplasma litorale (Prokaryotes > Bacteria > Mycoplasmatota > Tyloplasma)
Projected from a reference pathway through KEGG orthologs, so not all of it need apply to this organism.
Only part of this genome's gene assignments is listed here.
Class: Metabolism > Carbohydrate metabolism

Reactions
  Phosphoenolpyruvate => Pyruvate. ATP + Pyruvate <=> ADP + Phosphoenolpyruvate (R00200, EC 2.7.1.40). Catalysed by pyruvate kinase: TYPL_3590.
  Phosphoenolpyruvate => Pyruvate. Nucleoside triphosphate + Pyruvate <=> NDP + Phosphoenolpyruvate (R02320, EC 2.7.1.40). Catalysed by pyruvate kinase: TYPL_3590.
  (S)-Lactate <=> Pyruvate. (S)-Lactate + NAD+ <=> Pyruvate + NADH + H+ (R00703, EC 1.1.1.27). Catalysed by L-lactate dehydrogenase: ldh (TYPL_2370).
